Cell cycle organisation > cell cycle control > regulation
Chlamydomonas reinhardtii, MapMan bin assignment (PLAZA 5.0)

Identifier: 13.1.2
Parent bin: Cell cycle organisation > cell cycle control
Child terms with annotated genes: Cell cycle organisation > cell cycle control > regulation > MuvB/DREAM regulatory complexes (4); Cell cycle organisation > cell cycle control > regulation > key regulator (RBR) (1); Cell cycle organisation > cell cycle control > regulation > regulatory kinase (WEE1) (1); Cell cycle organisation > cell cycle control > regulation > regulatory helicase (RTEL) (1)

Cell cycle organisation > cell cycle control > regulation > MuvB/DREAM regulatory complexes (4):
- CHLRE_01g052300v5 (uncharacterized protein)
- CHLRE_07g323000v5 (uncharacterized protein)
- CHLRE_11g481800v5 (uncharacterized protein)
- CHLRE_13g570150v5 (uncharacterized protein)

Cell cycle organisation > cell cycle control > regulation > key regulator (RBR) (1):
CHLRE_06g255450v5

Cell cycle organisation > cell cycle control > regulation > regulatory kinase (WEE1) (1):
- CHLRE_07g355250v5 (uncharacterized protein)

Cell cycle organisation > cell cycle control > regulation > regulatory helicase (RTEL) (1):
CHLRE_02g089608v5
